Polypeptide chain elongation in Anaerococcus tetradius

Class: Protein biosynthesis. Proteins placed by automatic annotation (unreviewed entries).

Other members. Genes: efp (HMPREF3200_01177, A0A133KDQ2)
